A KEGG organism pathway
Organism: Fusarium vanettenii (Eukaryotes > Fungi > Ascomycetes > Sordariomycetes)
Derived from the reference map by orthology, which does not show that the pathway is active here.

## Genes
  CHR2116 (NECHADRAFT_40723): SWI/SNF family of DNA-dependent ATPase [K11654; EC 5.6.2.-]
  NFC2101 (NECHADRAFT_122819): nucleosome remodeling factor CAF-I subunit [K10752]
  CHR2115 (NECHADRAFT_80466): hypothetical protein [K11643; EC 5.6.2.-]
  HDA2104 (NECHADRAFT_31703): hypothetical protein [K06067; EC 3.5.1.98]
  CHE2101 (NECHADRAFT_68507): Snf5 subunit [K11648]
  CHB2101 (NECHADRAFT_122871): SWI/SNF complex protein [K11649]
  CHC2101 (NECHADRAFT_39896): SWI/SNF complex protein [K11650]
  CHR2104 (NECHADRAFT_72504): hypothetical protein [K11665; EC 5.6.2.-]
  NECHADRAFT_34267: hypothetical protein [K11667]
  NECHADRAFT_72433: hypothetical protein [K05610; EC 3.4.19.12]
  NECHADRAFT_37933: hypothetical protein [K05610; EC 3.4.19.12]
  RUVBL2101 (NECHADRAFT_99950): TBP-interacting protein [K04499; EC 5.6.2.4]
  RUVBL2102 (NECHADRAFT_106032): TBP-interacting protein [K11338; EC 5.6.2.3]
  ARP2104 (NECHADRAFT_91104): Actin-related protein, ARP5 class [K11672]
  ARP2102 (NECHADRAFT_123143): Actin-related protein, ARP8 class [K11673]
  NECHADRAFT_49227: hypothetical protein [K11675]
  NECHADRAFT_83976: hypothetical protein [K11676]
  YDF2102 (NECHADRAFT_44228): hypothetical protein [K03140]
  NECHADRAFT_79239: hypothetical protein [K11680]
  ARP2101 (NECHADRAFT_90334): Actin-related protein, ARP4 class [K11400]
  CHR2103 (NECHADRAFT_34187): hypothetical protein [K11661; EC 5.6.2.-]
  SWRCA2101 (NECHADRAFT_93602): SWR1-complex protein 4 [K11324]
  YDF2101 (NECHADRAFT_38125): hypothetical protein [K11341]
  NECHADRAFT_81881: hypothetical protein [K11664]
  HTA2101 (NECHADRAFT_59698): histone 2A [K11251]
  HTA2102 (NECHADRAFT_98513): histone 2A variant [K11251]
  ARP2103 (NECHADRAFT_34971): hypothetical protein [K11662]
  NECHADRAFT_74516: hypothetical protein [K11663]
  NECHADRAFT_84858: hypothetical protein [K08874]
  NECHADRAFT_59995: hypothetical protein [K11339]
  NECHADRAFT_66483: hypothetical protein [K11343]
  EPL2101 (NECHADRAFT_106360): hypothetical protein [K11322]
  NECHADRAFT_74664: hypothetical protein [K11344]
  HAM2102 (NECHADRAFT_44019): histone acetyltransferase [K11304; EC 2.3.1.48]

This pathway is ATP-dependent chromatin remodeling - Fusarium vanettenii.
KEGG pathway nhe03082
Class: Genetic Information Processing > Chromosome
